Various types of N-glycan biosynthesis - Heterocephalus glaber (naked mole-rat)
KEGG pathway hgl00513
Organism: Heterocephalus glaber (naked mole-rat) (Eukaryotes > Animals > Mammals > Rodents)
Derived from the reference map by orthology, which does not show that the pathway is active here.
Class: Metabolism > Glycan biosynthesis and metabolism

## Reactions
(Glc)3 (GlcNAc)2 (Man)9 (PP-Dol)1 + Protein asparagine => Dolichyl diphosphate + (Glc)3 (GlcNAc)2 (Man)9 (Asn)1. Protein asparagine + G00008 <=> Dolichyl diphosphate + G00009 (R05976, EC 2.4.99.18). Catalysed by dolichyl-diphosphooligosaccharide---protein glycosyltransferase subunit 4: Ost4 (101703893); dolichyl-diphosphooligosaccharide---protein glycosyltransferase: Stt3a (101700446), Stt3b (101708251); dolichyl-diphosphooligosaccharide---protein glycosyltransferase subunit 1 (ribophorin I): Rpn1 (101703063); dolichyl-diphosphooligosaccharide---protein glycosyltransferase subunit 2 (ribophorin II): Rpn2 (101706732); dolichyl-diphosphooligosaccharide---protein glycosyltransferase subunit DAD1/OST2: Dad1 (101706224); dolichyl-diphosphooligosaccharide---protein glycosyltransferase subunit DDOST/WBP1: Ddost (101716383); dolichyl-diphosphooligosaccharide---protein glycosyltransferase subunit MAGT1/TUSC3: Tusc3 (101697973), Magt1 (101705381); oligosaccharyltransferase complex subunit OSTC: Ostc (101710061); transmembrane protein 258: Tmem258 (101698389); dolichyl-diphosphooligosaccharide--protein glycosyltransferase subunit KCP2: Krtcap2 (101706030).
(GlcNAc)2 (Man)9 (Asn)1 => (GlcNAc)2 (Man)8 (Asn)1. H2O + G00011 <=> D-Mannose + G10694 (R06722, EC 3.2.1.209). Catalysed by endoplasmic reticulum Man9GlcNAc2 1,2-alpha-mannosidase: Man1b1 (101724891).
(GlcNAc)2 (Man)8 (Asn)1 => (GlcNAc)2 (Man)5 (Asn)1. G10694 + 3 H2O <=> G00012 + 3 D-Mannose (R12479, EC 3.2.1.113). Catalysed by mannosyl-oligosaccharide alpha-1,2-mannosidase: Man1c1 (101699709), Man1a2 (101700934), Man1a1 (101714110).
(GlcNAc)2 (Man)5 (Asn)1 => (GlcNAc)3 (Man)5 (Asn)1. UDP-N-acetyl-D-glucosamine + G00012 <=> UDP + G00013 (R05983, EC 2.4.1.101). Catalysed by alpha-1,3-mannosyl-glycoprotein beta-1,2-N-acetylglucosaminyltransferase: Mgat1 (101725493).
(GlcNAc)3 (Man)5 (Asn)1 => (GlcNAc)3 (Man)3 (Asn)1. G00013 + 2 H2O <=> G00014 + 2 alpha-D-Mannose (R05984, EC 3.2.1.114). Catalysed by alpha-mannosidase II: Man2a1 (101697315), Man2a2 (101717094).
(GlcNAc)3 (Man)3 (Asn)1 => (GlcNAc)4 (Man)3 (Asn)1. UDP-N-acetyl-D-glucosamine + G00014 <=> UDP + G00015 (R05985, EC 2.4.1.143). Catalysed by alpha-1,6-mannosyl-glycoprotein beta-1,2-N-acetylglucosaminyltransferase: Mgat2 (101707621).
(GlcNAc)4 (Man)3 (Asn)1 => Core fucose. GDP-L-fucose + G00015 <=> GDP + Core fucose (R05988, EC 2.4.1.68). Catalysed by glycoprotein 6-alpha-L-fucosyltransferase: Fut8 (101697170).
Core fucose => (Gal)2 (GlcNAc)4 (LFuc)1 (Man)3 (Asn)1. 2 UDP-D-galactose + Core fucose <=> 2 UDP + G00017 (R05989, EC 2.4.1.38). Catalysed by beta-1,4-galactosyltransferase 1: 101698779, B4galt1 (101721414); beta-1,4-galactosyltransferase 2: B4galt2 (101718811); beta-1,4-galactosyltransferase 3: B4galt3 (101702700).
(GlcNAc)3 (Man)3 (Asn)1 => (GlcNAc)3 (LFuc)1 (Man)3 (Asn)1. GDP-L-fucose + G00014 <=> GDP + G10770 (R09319, EC 2.4.1.68). Catalysed by glycoprotein 6-alpha-L-fucosyltransferase: Fut8.
(Gal)1 (GlcNAc)3 (LFuc)1 (Man)3 (Asn)1 => (Gal)1 (GlcNAc)2 (LFuc)1 (Man)3 (Asn)1. G13057 + H2O <=> N-Acetyl-D-glucosamine + G13058 (R09323, EC 3.2.1.52). Catalysed by hexosaminidase: Hexd (101705234).
UDP-N-acetyl-D-glucosamine + N-Acetyl-D-glucosaminyldiphosphodolichol <=> UDP + N,N'-Chitobiosyldiphosphodolichol (R05970, EC 2.4.1.141). Catalysed by beta-1,4-N-acetylglucosaminyltransferase: 101703332, Alg13 (101710153); beta-1,4-N-acetylglucosaminyltransferase: Alg14 (101699062).
GDP-D-mannose + N,N'-Chitobiosyldiphosphodolichol <=> GDP + G00003 (R05972, EC 2.4.1.142). Catalysed by beta-1,4-mannosyltransferase: Alg1 (101706108).
GDP-D-mannose + G00003 <=> GDP + G00004 (R05973, EC 2.4.1.132). Catalysed by alpha-1,3/alpha-1,6-mannosyltransferase: Alg2 (101717738).
UDP-N-acetyl-D-glucosamine + G00015 <=> UDP + G00020 (R05987, EC 2.4.1.145). Catalysed by alpha-1,3-mannosylglycoprotein beta-1,4-N-acetylglucosaminyltransferase A/B: 101716811, Mgat4a (101722510), Mgat4b (101723043), Mgat4d (101726304).
G00005 + GDP-D-mannose <=> G10526 + GDP (R06127, EC 2.4.1.131). Catalysed by alpha-1,2-mannosyltransferase: Alg11 (101712342).
G10526 + GDP-D-mannose <=> G00006 + GDP (R06128, EC 2.4.1.131). Catalysed by alpha-1,2-mannosyltransferase: Alg11.
GDP-D-mannose + G00004 <=> GDP + G00005 (R06238, EC 2.4.1.257). Catalysed by alpha-1,3/alpha-1,6-mannosyltransferase: Alg2.
Dolichyl phosphate D-mannose + G00006 <=> Dolichyl phosphate + G10595 (R06258, EC 2.4.1.258). Catalysed by alpha-1,3-mannosyltransferase: Alg3 (101714764).
Dolichyl phosphate D-mannose + G10596 <=> Dolichyl phosphate + G10597 (R06260, EC 2.4.1.260). Catalysed by alpha-1,6-mannosyltransferase: Alg12 (101715432).
Dolichyl phosphate D-mannose + G10597 <=> Dolichyl phosphate + G00007 (R06261, EC 2.4.1.261). Catalysed by alpha-1,2-mannosyltransferase: Alg9 (101720220).

## Interactions and regulation (reference wiring, genes placed by orthology)
Man1b1 is linked to Man1c1/Man1a2/Man1a1 (relation type not given).
Man1c1/Man1a2/Man1a1 is linked to Mgat1 (relation type not given).
Mgat1 is linked to Man2a1/Man2a2 (relation type not given).
Man2a1/Man2a2 is linked to Mgat2 (relation type not given).

## Other genes on the map
St3gal3 (101716398): ST3 beta-galactoside alpha-2,3-sialyltransferase 3 [K00781; EC 2.4.3.6]
B4galnt3 (101702463): beta-1,4-N-acetyl-galactosaminyltransferase 3 [K09656; EC 2.4.1.244]
B4galnt4 (101720559): beta-1,4-N-acetyl-galactosaminyltransferase 4 [K09657; EC 2.4.1.244]
Chst8 (101724961): carbohydrate sulfotransferase 8 [K09672; EC 2.8.2.-]
Chst9 (101701023): carbohydrate sulfotransferase 9 [K09673; EC 2.8.2.-]
Hexb (101713145): hexosaminidase subunit beta [K12373; EC 3.2.1.52]
Hexa (101718368): hexosaminidase subunit alpha [K12373; EC 3.2.1.52]
101708499: alpha-1,3-mannosyl-glycoprotein 4-beta-N-acetylglucosaminyltransferase C-like [K13748; EC 2.4.1.201, 2.4.1.145]
Mgat4c (101725010): MGAT4 family member C [K13748; EC 2.4.1.201, 2.4.1.145]

## Modules complete in this genome
N-glycosylation by oligosaccharyltransferase (M00072)
